# Nicotinate and nicotinamide metabolism - Domibacillus sp. DTU_2020_1001157_1_SI_ALB_TIR_016
KEGG pathway dom00760
Organism: Domibacillus sp. DTU_2020_1001157_1_SI_ALB_TIR_016 (Prokaryotes > Bacteria > Bacilli > Domibacillus)
Projected from a reference pathway through KEGG orthologs, so not all of it need apply to this organism.
Class: Metabolism > Metabolism of cofactors and vitamins

NAD biosynthesis, aspartate => quinolinate => NAD (module M00115, complete in this genome)
1) L-Aspartate => Iminoaspartate. L-Aspartate + Oxygen <=> Iminoaspartate + Hydrogen peroxide (R00481, EC 1.4.3.16). Catalysed by L-aspartate oxidase: nadB (RRU94_13840).
2) Iminoaspartate => Quinolinate. Quinolinate + 2 H2O + Orthophosphate <=> Iminoaspartate + Glycerone phosphate (R04292, EC 2.5.1.72). Catalysed by quinolinate synthase: nadA (RRU94_13850).
3) Quinolinate => Nicotinate D-ribonucleotide. Nicotinate D-ribonucleotide + Diphosphate + CO2 <=> Quinolinate + 5-Phospho-alpha-D-ribose 1-diphosphate (R03348, EC 2.4.2.19). Catalysed by nicotinate-nucleotide pyrophosphorylase (carboxylating): nadC (RRU94_13845).
4) Nicotinate D-ribonucleotide <=> Deamino-NAD+. ATP + Nicotinate D-ribonucleotide <=> Diphosphate + Deamino-NAD+ (R03005, EC 2.7.7.18). Catalysed by nicotinate-nucleotide adenylyltransferase: RRU94_14120.
5) Deamino-NAD+ => NAD+. ATP + Deamino-NAD+ + Ammonia <=> AMP + Diphosphate + NAD+ (R00189, EC 6.3.1.5). Catalysed by NAD+ synthase: nadE (RRU94_22985).

Further reactions
* Succinate semialdehyde => Succinate. Succinate semialdehyde + NAD+ + H2O <=> Succinate + NADH + H+ (R00713, EC 1.2.1.16). Catalysed by succinate-semialdehyde dehydrogenase / glutarate-semialdehyde dehydrogenase: RRU94_05095, RRU94_12550, RRU94_22355.
* Succinate semialdehyde => Succinate. Succinate semialdehyde + NADP+ + H2O <=> Succinate + NADPH + H+ (R00714, EC 1.2.1.16, 1.2.1.79). Catalysed by succinate-semialdehyde dehydrogenase / glutarate-semialdehyde dehydrogenase: RRU94_05095, RRU94_12550, RRU94_22355.
* Nicotinate D-ribonucleotide <=> Nicotinate. Nicotinate D-ribonucleotide + Diphosphate + ADP + Orthophosphate <=> Nicotinate + 5-Phospho-alpha-D-ribose 1-diphosphate + ATP + H2O + H+ (R01724, EC 6.3.4.21). Catalysed by nicotinate phosphoribosyltransferase: RRU94_20615, RRU94_23695.
* Nicotinate D-ribonucleotide => Nicotinate D-ribonucleoside. Nicotinate D-ribonucleotide + H2O <=> Nicotinate D-ribonucleoside + Orthophosphate (R03346, EC 3.1.3.5). Catalysed by 5'-nucleotidase: RRU94_04680.
* Nicotinate D-ribonucleoside <=> Nicotinate. Nicotinate D-ribonucleoside + Orthophosphate <=> Nicotinate + alpha-D-Ribose 1-phosphate + H+ (R02295, EC 2.4.2.1). Catalysed by purine-nucleoside phosphorylase: RRU94_14875; purine-nucleoside phosphorylase: deoD (RRU94_15565).
* Nicotinamide D-ribonucleotide <=> NAD+. ATP + Nicotinamide D-ribonucleotide <=> Diphosphate + NAD+ (R00137, EC 2.7.7.18). Catalysed by nicotinate-nucleotide adenylyltransferase: RRU94_14120.
* NAD+ => NADP+. ATP + NAD+ <=> ADP + NADP+ (R00104, EC 2.7.1.23). Catalysed by NAD+ kinase: RRU94_16240, RRU94_21280.
* NAD+ => Nicotinamide. NAD+ + Histone N6-acetyl-L-lysine + H2O <=> Nicotinamide + Histone-L-lysine + O-Acetyl-ADP-ribose + H+ (R10633, EC 2.3.1.286). Catalysed by NAD-dependent protein deacetylase/lipoamidase: RRU94_01200.
* NAD+ => Nicotinamide. NAD+ + Protein N6-acetyl-L-lysine + H2O <=> Nicotinamide + Protein lysine + O-Acetyl-ADP-ribose + H+ (R10634, EC 2.3.1.286). Catalysed by NAD-dependent protein deacetylase/lipoamidase: RRU94_01200.
* Nicotinamide D-ribonucleotide => Nicotinamide-beta-riboside. Nicotinamide D-ribonucleotide + H2O <=> Nicotinamide-beta-riboside + Orthophosphate (R02323, EC 3.1.3.5). Catalysed by 5'-nucleotidase: RRU94_04680.
* Nicotinamide-beta-riboside <=> Nicotinamide. Nicotinamide-beta-riboside + Orthophosphate <=> Nicotinamide + alpha-D-Ribose 1-phosphate (R02294, EC 2.4.2.1). Catalysed by purine-nucleoside phosphorylase: RRU94_14875; purine-nucleoside phosphorylase: deoD.

Modules complete in this genome
* NAD biosynthesis, aspartate => quinolinate => NAD (M00115)
